Siroheme biosynthesis in Orrella dioscoreae

Class: Porphyrin-containing compound metabolism. Proteins placed by automatic annotation (unreviewed entries).

Sub-pathway: precorrin-2 from uroporphyrinogen III
Step 1 of 1: uroporphyrinogen-III C-methyltransferase (EC 2.1.1.107); precorrin-2 dehydrogenase (EC 1.3.1.76); sirohydrochlorin ferrochelatase (EC 4.99.1.4). Genes: cysG (ODI_R3329, A0A1C3K436)
  uroporphyrinogen III + 2 S-adenosyl-L-methionine = precorrin-2 + 2 S-adenosyl-L-homocysteine + H(+) [RHEA:32459]
  precorrin-2 + NAD(+) = sirohydrochlorin + NADH + 2 H(+) [RHEA:15613]
  siroheme + 2 H(+) = sirohydrochlorin + Fe(2+) [RHEA:24360]

Not placed at a step:
Other members. Genes: ODI_R2365 (A0A1C3JYE2)
